Urea degradation in Rodentibacter rarus

Class: Nitrogen metabolism. Proteins placed by automatic annotation (unreviewed entries).

Sub-pathway: CO(2) and NH(3) from urea (urease route)
Step 1 of 1: urease (EC 3.5.1.5). Genes: ureC (BKK50_04870, A0A1V3IMW3), ureB (BKK50_04875, A0A1V3IMY3), ureA (BKK50_04880, A0A1V3INX2)
  urea + 2 H2O + H(+) = hydrogencarbonate + 2 NH4(+) [RHEA:20557]
